Ethanolamine degradation in Xylanimonas ulmi

Class: Amine and polyamine degradation. Proteins placed by automatic annotation (unreviewed entries).

Member: ethanolamine ammonia-lyase (EC 4.3.1.7). Genes: eutC (EV386_0294, A0A4Q7LZP4), eutB (EV386_0293, A0A4Q7M0G8)
  ethanolamine = acetaldehyde + NH4(+) [RHEA:15313]
